# Neuroactive ligand-receptor interaction - Scomber japonicus (chub mackerel) (part 2 of 2)
KEGG pathway sjo04080
Organism: Scomber japonicus (chub mackerel) (Eukaryotes > Animals > Fishes > other Teleostei)
Derived from the reference map by orthology, which does not show that the pathway is active here.

[Genes]
- 128366133: trypsin-2-like [K01312; EC 3.4.21.4]
- 128355932: trypsin-like [K01312; EC 3.4.21.4]
- 128366243: trypsin-2-like [K01312; EC 3.4.21.4]
- 128366244: trypsin-2-like [K01312; EC 3.4.21.4]
- 128366245: trypsin-1 [K01312; EC 3.4.21.4]
- 128366773: trypsin-3-like [K01312; EC 3.4.21.4]
- 128366774: trypsin-3 [K01312; EC 3.4.21.4]
- 128373773: trypsin-2-like [K01312; EC 3.4.21.4]
- 128379876: proteinase-activated receptor 1-like [K03914]
- 128379877: proteinase-activated receptor 1-like [K03914]
- 128379879: proteinase-activated receptor 1-like [K03914]
- 128379880: LOW QUALITY PROTEIN: proteinase-activated receptor 1-like [K03914]
- 128380358: proteinase-activated receptor 1-like [K03914]
- f2r (128364935): proteinase-activated receptor 1 [K03914]
- 128379881: proteinase-activated receptor 2-like [K04234]
- 128379883: proteinase-activated receptor 2-like [K04234]
- 128380462: proteinase-activated receptor 2-like [K04234]
- 128379875: proteinase-activated receptor 3 [K04235]
- f2rl2 (128365137): proteinase-activated receptor 3 [K04235]
- si:ch211-132p1.2 (128362871): proteinase-activated receptor 4 [K04236]
- prlh2 (128382582): prolactin releasing hormone 2 [K05269]
- prlhr2b (128380477): prolactin releasing hormone receptor 2b [K04314]
- prlhr2a (128364224): prolactin releasing hormone receptor 2a [K04314]
- prlh2r (128374931): prolactin releasing hormone 2 receptor [K04314]
- si:dkey-202l22.3 (128359934): 7 transmembrane receptor domain-containing protein [K04314]
- pmchl (128380433): pro-melanin-concentrating hormone, like [K05229]
- mchr1a (128374398): melanin-concentrating hormone receptor 1 [K04320]
- mchr1b (128379097): melanin-concentrating hormone receptor 1 [K04320]
- mchr2b (128363268): melanin-concentrating hormone receptor 2 [K05054]
- cga (128375100): glycoprotein hormones alpha chain [K08522]
- fshr (128380917): follicle-stimulating hormone receptor [K04247]
- 128372443: gonadotropin subunit beta-2 [K08521]
- 128372491: gonadotropin subunit beta-2 [K08521]
- 128373204: gonadotropin subunit beta-2-like [K08521]
- 128373385: gonadotropin subunit beta-2 [K08521]
- lhcgr (128372541): lutropin-choriogonadotropic hormone receptor [K04248]
- 128372816: lutropin-choriogonadotropic hormone receptor [K04248]
- tshba (128355740): thyroid stimulating hormone subunit beta a [K05251]
- 128357105: gonadotropin subunit beta-1 [K05251]
- gpha2 (128384041): glycoprotein hormone alpha-2 [K25483]
- gphb5 (128375809): glycoprotein hormone beta-5 [K25484]
- 128384008: glycoprotein hormone beta-5-like [K25484]
- 128380646: thyrotropin receptor-like [K04249]
- tshr (128377432): thyrotropin receptor [K04249]
- 128378362: prostaglandin E2 receptor EP1 subtype-like [K04258]
- ptger1a (128373219): prostaglandin E receptor 1a (subtype EP1) [K04258]
- ptger1c (128379285): prostaglandin E receptor 1c (subtype EP1) [K04258]
- ptger2a (128354069): prostaglandin E receptor 2a (subtype EP2) [K04259]
- ptger3 (128362237): prostaglandin E2 receptor EP3 subtype [K04260]
- 128380045: prostaglandin E2 receptor EP4 subtype-like [K04261]
- ptger4c (128369608): prostaglandin E receptor 4 (subtype EP4) c [K04261]
- ptger4a (128365103): prostaglandin E receptor 4 (subtype EP4) a [K04261]
- 128361384: prostaglandin E2 receptor EP4 subtype-like [K04261]
- ptgfr (128361918): prostaglandin F2-alpha receptor [K04262]
- ptgir (128360270): prostacyclin receptor [K04263]
- tbxa2r (128361675): thromboxane A2 receptor isoform X1 [K04264]
- adora1b (128357585): adenosine receptor A1b [K04265]
- 128357889: adenosine receptor A1-like [K04265]
- 128355315: adenosine receptor A3-like [K04265]
- 128355734: adenosine receptor A1-like [K04265]
- 128355778: adenosine receptor A1 [K04265]
- 128355905: adenosine receptor A1-like [K04265]
- 128367010: adenosine receptor A1-like [K04265]
- adora2ab (128380317): adenosine A2a receptor b [K04266]
- adora2aa (128364389): adenosine A2a receptor a [K04266]
- adora2b (128370859): adenosine receptor A2b [K04267]
- 128375618: adenosine receptor A3 [K04268]
- 128359954: P2Y purinoceptor 2-like [K04269]
- 128357537: P2Y purinoceptor 1-like [K04270]
- 128357540: P2Y purinoceptor 1-like [K04270]
- 128357550: P2Y purinoceptor 1-like [K04270]
- 128357673: P2Y purinoceptor 1-like [K04270]
- 128357674: LOW QUALITY PROTEIN: P2Y purinoceptor 1-like [K04270]
- 128357675: P2Y purinoceptor 1-like [K04270]
- 128357676: P2Y purinoceptor 1-like [K04270]
- 128357677: P2Y purinoceptor 1-like [K04270]
- 128357678: P2Y purinoceptor 1-like [K04270]
- 128357680: P2Y purinoceptor 1-like [K04270]
- 128357681: P2Y purinoceptor 1-like [K04270]
- 128357682: P2Y purinoceptor 1-like [K04270]
- 128357683: P2Y purinoceptor 1-like [K04270]
- 128359356: P2Y purinoceptor 3-like [K04270]
- 128354965: P2Y purinoceptor 1-like [K04270]
- p2ry1 (128360633): P2Y purinoceptor 1 [K04270]
- p2ry4 (128363302): P2Y purinoceptor 4 [K04271]
- si:dkey-6n21.13 (128383887): P2Y purinoceptor 4 [K04271]
- 128359956: P2Y purinoceptor 3 [K04272]
- lpar6a (128360376): lysophosphatidic acid receptor 6a [K04273]
- 128371662: lysophosphatidic acid receptor 6-like [K04273]
- si:dkey-3k24.8 (128384355): lysophosphatidic acid receptor 6 [K04273]
- p2ry10 (128362537): putative P2Y purinoceptor 10 [K04274]
- 128359992: P2Y purinoceptor 14-like [K04299]
- 128360010: P2Y purinoceptor 12-like [K04299]
- 128360011: P2Y purinoceptor 14-like [K04299]
- 128360012: P2Y purinoceptor 12-like [K04299]
- 128360014: P2Y purinoceptor 14-like [K04299]
- 128360015: P2Y purinoceptor 14-like [K04299]
- 128360016: P2Y purinoceptor 14-like [K04299]
- 128360017: G-protein coupled receptor 87-like [K04299]
- 128360019: P2Y purinoceptor 14-like [K04299]
- 128360021: P2Y purinoceptor 14-like [K04299]
- 128360022: P2Y purinoceptor 14-like [K04299]
- 128360023: P2Y purinoceptor 14-like [K04299]
- 128360025: P2Y purinoceptor 14-like [K04299]
- 128360026: P2Y purinoceptor 14-like [K04299]
- 128360027: P2Y purinoceptor 14-like [K04299]
- 128360028: P2Y purinoceptor 14-like [K04299]
- 128360030: P2Y purinoceptor 14-like [K04299]
- 128360031: P2Y purinoceptor 14-like [K04299]
- 128360032: P2Y purinoceptor 14-like [K04299]
- 128360034: G-protein coupled receptor 87-like [K04299]
- 128360035: P2Y purinoceptor 14-like [K04299]
- 128360036: P2Y purinoceptor 14-like [K04299]
- 128360037: P2Y purinoceptor 14-like [K04299]
- 128360038: P2Y purinoceptor 14-like [K04299]
- 128360039: P2Y purinoceptor 14-like [K04299]
- 128360040: P2Y purinoceptor 14-like [K04299]
- 128360041: P2Y purinoceptor 14-like [K04299]
- 128360042: G-protein coupled receptor 87-like [K04299]
- 128360043: P2Y purinoceptor 14-like [K04299]
- 128360045: P2Y purinoceptor 14-like [K04299]
- 128360046: P2Y purinoceptor 14-like [K04299]
- 128360973: P2Y purinoceptor 14 [K04299]
- p2ry8 (128367889): P2Y purinoceptor 8 [K08386]
- 128359919: P2Y purinoceptor 13-like [K08388]
- 128359920: P2Y purinoceptor 13-like [K08388]
- 128360409: P2Y purinoceptor 13-like isoform X1 [K08388]
- 128375449: cannabinoid receptor type 1B-like [K04277]
- cnr1 (128377079): cannabinoid receptor 1 [K04277]
- cnr2 (128366218): cannabinoid receptor 2 [K04278]
- ptafr (128374919): platelet-activating factor receptor [K04279]
- gnrh2 (128355150): progonadoliberin-2 [K05252]
- gnrh3 (128372712): gonadotropin-releasing hormone 3 [K05252]
- gnrhr4 (128358778): gonadotropin releasing hormone receptor 4 [K04280]
- 128358948: putative gonadotropin-releasing hormone II receptor [K04280]
- 128383395: putative gonadotropin-releasing hormone II receptor [K04280]
- 128366988: gonadotropin-releasing hormone II receptor-like [K04280]
- 128373634: gonadotropin-releasing hormone II receptor-like [K04280]
- trh (128357285): pro-thyrotropin-releasing hormone [K05253]
- trhrb (128374214): thyrotropin-releasing hormone receptor b [K04282]
- trhr2 (128359472): thyrotropin releasing hormone receptor 2 [K04282]
- trhra (128366387): thyrotropin-releasing hormone receptor [K04282]
- 128357390: thyrotropin-releasing hormone receptor-like [K04282]
- mtnr1c (128362883): LOW QUALITY PROTEIN: melatonin receptor type 1C [K04285]
- mtnr1al (128363219): melatonin receptor type 1A-like [K04285]
- mtnr1aa (128381440): melatonin receptor type 1A-A [K04285]
- mtnr1bb (128371147): melatonin receptor type 1B-B isoform X1 [K04286]
- 128360320: melatonin receptor type 1B-B-like [K04286]
- lpar1 (128380309): lysophosphatidic acid receptor 1 [K04289]
- lpar2a (128379545): lysophosphatidic acid receptor 2a [K04291]
- lpar2b (128367626): lysophosphatidic acid receptor 2b [K04291]
- lpar3 (128361368): lysophosphatidic acid receptor 3 [K04294]
- lpar4 (128362542): lysophosphatidic acid receptor 4 [K04275]
- 128359799: lysophosphatidic acid receptor 6-like [K04275]
- 128359800: lysophosphatidic acid receptor 6-like [K04275]
- 128359802: lysophosphatidic acid receptor 6-like [K04275]
- 128359803: lysophosphatidic acid receptor 6-like [K04275]
- 128359804: lysophosphatidic acid receptor 4-like [K04275]
- 128359805: lysophosphatidic acid receptor 4-like [K04275]
- 128359806: lysophosphatidic acid receptor 6-like [K04275]
- 128359807: lysophosphatidic acid receptor 6-like [K04275]
- 128360703: lysophosphatidic acid receptor 6-like [K04275]
- 128356920: lysophosphatidic acid receptor 6 [K04275]
- s1pr1 (128361643): sphingosine 1-phosphate receptor 1 [K04288]
- s1pr2 (128379077): sphingosine 1-phosphate receptor 2 [K04292]
- 128380351: sphingosine 1-phosphate receptor 3 [K04290]
- s1pr3a (128361621): sphingosine 1-phosphate receptor 3a [K04290]
- s1pr4 (128361766): sphingosine 1-phosphate receptor 4 [K04293]
- s1pr5b (128368193): sphingosine 1-phosphate receptor 5b [K04295]
- s1pr5a (128379155): sphingosine 1-phosphate receptor 5a [K04295]
- si:dkey-148a17.6 (128360394): leukotriene B4 receptor 1 [K04296]
- 128376824: leukotriene B4 receptor 1-like [K04296]
- ltb4r (128383513): leukotriene B4 receptor 1 [K04296]
- 128383915: leukotriene B4 receptor 1-like [K04296]
- ltb4r2b (128369716): leukotriene B4 receptor 2b [K04297]
- rln3a (128379466): relaxin-3a [K22000]
- rln1 (128380595): prorelaxin H1 [K22000]
- rln3b (128371984): relaxin-3b [K22000]
- insl3 (128369521): insulin-like 3 (Leydig cell) [K22001]
- insl5a (128361932): insulin-like 5a [K22001]
- rxfp1 (128363362): relaxin receptor 1 [K04306]
- rxfp2a (128370829): relaxin receptor 2a [K04307]
- 128373890: relaxin-3 receptor 1-like [K08397]
- rxfp3 (128379850): LOW QUALITY PROTEIN: relaxin-3 receptor 1 [K08397]
- rxfp3.3b (128358572): relaxin-3 receptor 1 [K08397]
- 128369043: relaxin-3 receptor 1-like [K08397]
- 128359464: relaxin-3 receptor 1-like [K08397]
- 128361297: relaxin-3 receptor 1-like [K08397]
- rxfp3.2b (128361732): relaxin family peptide receptor 3.2b [K08397]
- cysltr1 (128362545): cysteinyl leukotriene receptor 1 [K04322]
- 128383657: cysteinyl leukotriene receptor 2-like [K04322]
- calca (128364033): calcitonin/calcitonin-related polypeptide, alpha [K12332]
- 128358898: calcitonin-1-like [K12332]
- adma (128363333): adrenomedullin a [K12333]
- admb (128359064): pro-adrenomedullin [K12333]
- adm2a (128385295): protein ADM2a [K25343]
- 128353068: calcitonin gene-related peptide 2 [K08039]
- calcr (128374492): LOW QUALITY PROTEIN: calcitonin gene-related peptide type 1 receptor [K04576]
- calcrl2 (128357857): calcitonin gene-related peptide type 1 receptor isoform X1 [K04577]
- calcrla (128368443): calcitonin gene-related peptide type 1 receptor [K04577]
- 128354140: calcitonin gene-related peptide type 1 receptor-like [K04577]
- 128369108: corticoliberin-1-like [K05256]
- crhb (128382468): corticotropin releasing hormone b [K05256]
- ucn1 (128377199): urotensin 1 [K23142]
- ucn3l (128353262): urocortin 3, like [K05257]
- 128380924: corticotropin-releasing factor receptor 1-like [K04578]
- crhr1 (128379402): corticotropin-releasing factor receptor 1 [K04578]
- crhr2 (128368944): corticotropin-releasing factor receptor 2 [K04579]
- gip (128381865): gastric inhibitory polypeptide [K05258]
- gipr (128359851): glucagon receptor [K04580]
- gcgb (128368433): glucagon b [K05259]
- 128354564: glucagon-1-like [K05259]
- gcgra (128379535): glucagon receptor isoform X1 [K04583]
- 128381149: glucagon receptor-like [K04583]
- gcgrb (128371346): glucagon receptor [K04583]
- 128381367: glucagon-like peptide 2 receptor [K04582]
- ghrh (128355927): somatoliberin [K05260]
- ghrhrl (128361729): growth hormone releasing hormone receptor, like [K04584]
- pth2 (128374990): tuberoinfundibular peptide of 39 residues [K23143]
- pth1r (128368950): parathyroid hormone/parathyroid hormone-related peptide receptor [K04585]
- pth3r (128381346): parathyroid hormone 3 receptor [K04585]
- pth2ra (128367961): parathyroid hormone 2 receptor a [K04586]
- adcyap1b (128368901): adenylate cyclase activating polypeptide 1b isoform X1 [K05262]
- adcyap1a (128382168): adenylate cyclase activating polypeptide 1a isoform X1 [K05262]
- 128362316: pituitary adenylate cyclase-activating polypeptide type I receptor-like [K04587]
- adcyap1r1a (128368520): adenylate cyclase activating polypeptide 1a (pituitary) receptor type I [K04587]
- 128354350: LOW QUALITY PROTEIN: secretin receptor [K04588]
- vip (128373330): VIP peptides [K05264]
- ghrhrb (128362315): pituitary adenylate cyclase-activating polypeptide type I receptor [K04589]
- ghrhra (128368521): growth hormone releasing hormone receptor a [K04589]
- 128369540: vasoactive intestinal polypeptide receptor-like [K04589]
- vipr1b (128382233): vasoactive intestinal polypeptide receptor 1b [K04589]
- 128369741: vasoactive intestinal polypeptide receptor 2-like [K04590]
- vipr2 (128382279): vasoactive intestinal polypeptide receptor 2 [K04590]
- grm1b (128375091): metabotropic glutamate receptor 1b [K04603]
- grm1a (128377256): metabotropic glutamate receptor 1 [K04603]
- grm2b (128355109): glutamate receptor, metabotropic 2b [K04605]
- grm2a (128355124): glutamate receptor, metabotropic 2a [K04605]
- grm3 (128358310): metabotropic glutamate receptor 3 [K04606]
- 128356263: metabotropic glutamate receptor 4-like [K04607]
- 128356806: metabotropic glutamate receptor 4-like [K04607]
- grm5a (128370915): glutamate receptor, metabotropic 5a [K04604]
- grm5b (128360909): LOW QUALITY PROTEIN: metabotropic glutamate receptor 5b [K04604]
- grm6a (128357469): glutamate receptor, metabotropic 6a [K04608]
- grm6b (128356066): glutamate receptor, metabotropic 6b [K04608]
- 128355634: metabotropic glutamate receptor 7-like [K04609]
- grm7 (128356943): metabotropic glutamate receptor 7 [K04609]
- 128358952: metabotropic glutamate receptor 8-like [K04610]
- grm8a (128385098): glutamate receptor, metabotropic 8a [K04610]
- gabbr1b (128374745): gamma-aminobutyric acid type B receptor subunit 1 [K04615]
- gabbr1a (128366500): gamma-aminobutyric acid type B receptor subunit 1 [K04615]
- 128366937: gamma-aminobutyric acid type B receptor subunit 2-like [K04615]
- gabbr2 (128373696): gamma-aminobutyric acid type B receptor subunit 2 [K04615]
- gpr156 (128368249): probable G-protein coupled receptor 156 [K04617]
- paqr6 (128366673): membrane progestin receptor delta [K26169]
- paqr9 (128384012): membrane progesterone receptor epsilon [K26170]
- grin1a (128380183): glutamate receptor ionotropic, NMDA 1a isoform X1 [K05208]
- 128364254: glutamate receptor ionotropic, NMDA 1-like [K05208]
- grin2aa (128378273): glutamate receptor ionotropic, NMDA 2A [K05209]
- grin2ba (128379473): glutamate receptor ionotropic, NMDA 2B [K05210]
- grin2bb (128369337): glutamate receptor, ionotropic, N-methyl D-aspartate 2B, genome duplicate b isoform X1 [K05210]
- 128381209: glutamate receptor ionotropic, NMDA 2C-like [K05211]
- 128378570: LOW QUALITY PROTEIN: glutamate receptor ionotropic, NMDA 2C-like [K05211]
- grin2db (128366278): glutamate receptor ionotropic, NMDA 2D [K05212]
- 128373839: uncharacterized protein LOC128373839 [K05212]
- grin3a (128380687): glutamate receptor ionotropic, NMDA 3A [K05213]
- 128374832: glutamate receptor ionotropic, NMDA 3B-like [K05214]
- grin3bb (128362047): LOW QUALITY PROTEIN: glutamate receptor ionotropic, NMDA 3B [K05214]
- gabra5 (128362395): gamma-aminobutyric acid receptor subunit alpha-5 [K05175]
- gabra6a (128362713): gamma-aminobutyric acid receptor subunit alpha-6a [K05175]
- gabra4 (128363060): gamma-aminobutyric acid receptor subunit alpha-4 [K05175]
- 128363063: gamma-aminobutyric acid receptor subunit alpha-2 isoform X1 [K05175]
- 128354551: gamma-aminobutyric acid receptor subunit alpha-5-like [K05175]
- gabra2a (128375477): LOW QUALITY PROTEIN: gamma-aminobutyric acid receptor subunit alpha-2 [K05175]
- gabra1 (128370982): gamma-aminobutyric acid receptor subunit alpha-1 [K05175]
- gabra6b (128371080): gamma-aminobutyric acid receptor subunit alpha-6 [K05175]
- gabra3 (128371099): gamma-aminobutyric acid receptor subunit alpha-3 [K05175]
- gabrb2a (128363370): gamma-aminobutyric acid receptor subunit beta-2a isoform X1 [K05181]
- 128354550: gamma-aminobutyric acid receptor subunit beta-3-like isoform X1 [K05181]
- gabrb1 (128375476): gamma-aminobutyric acid receptor subunit beta-1 [K05181]
- 128370995: gamma-aminobutyric acid receptor subunit beta-2-like [K05181]
- gabrb3 (128361780): gamma-aminobutyric acid receptor subunit beta-3 [K05181]
- gabrd (128357099): gamma-aminobutyric acid receptor subunit delta [K05184]
- 128354552: gamma-aminobutyric acid receptor subunit gamma-3-like [K05186]
- gabrg2 (128370862): gamma-aminobutyric acid receptor subunit gamma-2 isoform X1 [K05186]
- gabrg1 (128375478): gamma-aminobutyric acid receptor subunit gamma-1 isoform X1 [K05186]
- 128362088: gamma-aminobutyric acid receptor subunit gamma-3 isoform X1 [K05186]
- gabrp (128362958): gamma-aminobutyric acid receptor subunit pi [K05189]
- gabrzb (128372598): gamma-aminobutyric acid receptor subunit pi [K05189]
- 128375046: gamma-aminobutyric acid receptor subunit rho-1-like [K05190]
- gabrr2a (128375102): LOW QUALITY PROTEIN: gamma-aminobutyric acid receptor subunit rho-2a [K05190]
- 128371166: gamma-aminobutyric acid receptor subunit rho-3-like [K05190]
- 128376750: gamma-aminobutyric acid receptor subunit rho-2-like [K05190]
- 128376792: gamma-aminobutyric acid receptor subunit rho-1-like [K05190]
- 128382276: gamma-aminobutyric acid receptor subunit rho-3-like [K05190]
- gabrb4 (128370989): gamma-aminobutyric acid receptor subunit beta-4 isoform X1 [K05192]
- 128354202: ly6/PLAUR domain-containing protein 6-like [K25367]
- 128367805: ly6/PLAUR domain-containing protein 6-like [K25367]
- 128368209: acetylcholine receptor subunit alpha-like [K04803]
- chrna1 (128373321): acetylcholine receptor subunit alpha [K04803]
- 128354006: neuronal acetylcholine receptor subunit alpha-2-like [K04804]
- chrna3 (128376805): neuronal acetylcholine receptor subunit alpha-3 [K04805]
- 128356802: neuronal acetylcholine receptor subunit alpha-2-like isoform X1 [K04806]
- chrna5 (128377444): neuronal acetylcholine receptor subunit alpha-5 [K04807]
- 128362997: neuronal acetylcholine receptor subunit alpha-3-like [K04808]
- chrna6 (128368333): neuronal acetylcholine receptor subunit alpha-6 isoform X1 [K04808]
- chrna11 (128374054): cholinergic receptor, nicotinic, alpha 11 [K04809]
- 128362991: neuronal acetylcholine receptor subunit alpha-7-like [K04809]
- 128359022: LOW QUALITY PROTEIN: neuronal acetylcholine receptor subunit alpha-7 [K04809]
- chrna8 (128364520): neuronal acetylcholine receptor subunit alpha-7 [K04809]
- 128355616: neuronal acetylcholine receptor subunit alpha-7-like [K04809]
- 128366446: neuronal acetylcholine receptor subunit alpha-7-like [K04809]
- 128363090: neuronal acetylcholine receptor subunit alpha-9-II [K04810]
- chrna9a (128381414): neuronal acetylcholine receptor subunit alpha-9-I [K04810]
- chrna10a (128360278): neuronal acetylcholine receptor subunit alpha-10a [K04811]
- 128371761: neuronal acetylcholine receptor subunit alpha-9-like [K04811]
- chrnb1l (128383376): cholinergic receptor, nicotinic, beta 1 (muscle) like [K04812]
- chrnb1 (128383779): acetylcholine receptor subunit beta [K04812]
- 128362992: neuronal acetylcholine receptor subunit beta-2-like [K04813]
- 128366652: neuronal acetylcholine receptor subunit beta-2-like [K04813]
- chrnb2 (128367019): neuronal acetylcholine receptor subunit beta-2 [K04813]
- 128362993: neuronal acetylcholine receptor subunit non-alpha-3-like [K04814]
- chrnb3a (128364529): neuronal acetylcholine receptor subunit beta-3a [K04814]
- chrnb4 (128376909): LOW QUALITY PROTEIN: neuronal acetylcholine receptor subunit beta-4 [K04815]
- chrnd (128382121): acetylcholine receptor subunit delta [K04816]
- chrne (128370928): acetylcholine receptor subunit epsilon [K04817]
- chrng (128369627): acetylcholine receptor subunit gamma [K04818]
- p2rx1 (128371615): P2X purinoceptor 1 isoform X1 [K05215]
- p2rx2 (128365070): P2X purinoceptor 2 [K05216]
- p2rx3a (128362996): P2X purinoceptor 3a [K05217]
- p2rx3b (128372366): P2X purinoceptor 3b [K05217]
- 128364588: P2X purinoceptor 4-like [K05218]
- 128364834: LOW QUALITY PROTEIN: P2X purinoceptor 4-like [K05218]
- p2rx5 (128370854): P2X purinoceptor 5 [K05219]
- 128359839: P2X purinoceptor 5-like [K05219]
- 128359840: P2X purinoceptor 5-like [K05219]
- 128360374: P2X purinoceptor 5-like [K05219]
- gria1a (128363360): glutamate receptor 1a [K05197]
- gria2b (128363336): glutamate receptor 2b isoform X1 [K05198]
- 128369380: glutamate receptor 2-like isoform X1 [K05198]
- gria3b (128362577): glutamate receptor 3b [K05199]
- gria3a (128371939): glutamate receptor 3a isoform X1 [K05199]
- 128371280: glutamate receptor 4 isoform X1 [K05200]
- gria4a (128360847): glutamate receptor 4a isoform X1 [K05200]
- grik1a (128370916): glutamate receptor ionotropic, kainate 1 [K05201]
- 128361045: glutamate receptor ionotropic, kainate 1 [K05201]
- grik2 (128365985): glutamate receptor ionotropic, kainate 2 isoform X1 [K05202]
- 128377465: LOW QUALITY PROTEIN: glutamate receptor ionotropic, kainate 2-like [K05202]
- grik3 (128367130): glutamate receptor ionotropic, kainate 3 [K05203]
- grik4 (128360504): glutamate receptor ionotropic, kainate 4 isoform X1 [K05204]
- grik5 (128365815): glutamate receptor ionotropic, kainate 5 isoform X1 [K05205]
- grid1a (128372674): glutamate receptor ionotropic, delta-1 isoform X1 [K05206]
- grid2 (128365464): glutamate receptor ionotropic, delta-2 [K05207]
- glra1 (128363218): glycine receptor subunit alphaZ1 [K05193]
- glra2 (128368179): glycine receptor subunit alpha-2 isoform X1 [K05194]
- glra3 (128369317): LOW QUALITY PROTEIN: glycine receptor subunit alpha-3 [K05195]
- glrbb (128363043): glycine receptor, beta b [K05196]
- 128369413: glycine receptor subunit beta-like [K05196]
- trpv1 (128370851): transient receptor potential cation channel subfamily V member 1 [K05222]
- tspo (128355190): translocator protein [K05770]
- nr3c1 (128362482): glucocorticoid receptor [K05771]
- 128371619: glucocorticoid receptor-like [K05771]
- smtla (128360650): somatolactin alpha [K05438]
- gh1 (128378555): somatotropin [K05438]
- ghrb (128380022): growth hormone receptor b isoform X1 [K05080]
- ghra (128364640): growth hormone receptor a [K05080]
- 128381681: thyroid hormone receptor alpha-B-like [K05547]
- 128378446: thyroid hormone receptor alpha [K05547]
- thrb (128373923): thyroid hormone receptor beta isoform X1 [K08362]
- 128353357: leptin-B [K05424]
- lepr (128361518): leptin receptor [K05062]
- prl2 (128353217): prolactin 2 [K05439]
- 128359389: prolactin-like [K05439]
- prl (128378539): prolactin [K05439]
- prlra (128380547): prolactin receptor a [K05081]
- 128354804: membrane-associated progesterone receptor component 2-like [K17278]
- pgrmc1 (128371222): membrane-associated progesterone receptor component 1 [K17278]
- tmem97 (128360433): sigma intracellular receptor 2 [K26171]

[Compounds on the reference map, across all species]
ATP; ADP; UDP; L-Glutamate; Glycine; L-Aspartate; UTP; beta-Alanine; Adenosine; Taurine; 4-Aminobutanoate; Histamine; Tryptamine; Progesterone; Tyramine; L-Cysteate; L-Noradrenaline; Prostaglandin E2; Prostaglandin F2alpha; 1-Acyl-sn-glycerol 3-phosphate; Prostaglandin D2; Cortisol; Serotonin; L-Adrenaline; Sphinganine 1-phosphate; Prostaglandin I2; Morphine; Melatonin; Thyroxine; Acetylcholine; Leukotriene B4; Leukotriene C4; Thromboxane A2; Triiodothyronine; Dopamine; Octopamine; 2-Acetyl-1-alkyl-sn-glycero-3-phosphocholine; Porphyrin; Leukotriene D4; Leukotriene E4; Sphingosine 1-phosphate; Lipoxin A4; Calcitonin; Anandamide; N-Acetylaspartylglutamate; N-Arachidonyldopamine; N-Oleoyldopamine; 2-Arachidonoylglycerol; Endomorphin-1; Endomorphin-2; Bombesin; L-Homocysteic acid; Palmitoylethanolamide
